Isopentenyl diphosphate biosynthesis via DXP pathway in Paramylibacter kogurei

Class: Isoprenoid biosynthesis. Proteins placed by automatic annotation (unreviewed entries).

Sub-pathway: isopentenyl diphosphate from 1-deoxy-D-xylulose 5-phosphate
Step 1 of 6: 1-deoxy-D-xylulose-5-phosphate reductoisomerase (EC 1.1.1.267). Genes: dxr (BFP76_05575, A0A2G5K6L6)
  2-C-methyl-D-erythritol 4-phosphate + NADP(+) = 1-deoxy-D-xylulose 5-phosphate + NADPH + H(+) [RHEA:13717]
Step 2 of 6: 2-C-methyl-D-erythritol 4-phosphate cytidylyltransferase (EC 2.7.7.60). Genes: ispD (BFP76_06245, A0A2G5K5T7)
  2-C-methyl-D-erythritol 4-phosphate + CTP + H(+) = 4-CDP-2-C-methyl-D-erythritol + diphosphate [RHEA:13429]
Step 3 of 6: 4-(cytidine 5'-diphospho)-2-C-methyl-D-erythritol kinase (EC 2.7.1.148). Genes: ispE (BFP76_09420, A0A2G5K3B6)
  4-CDP-2-C-methyl-D-erythritol + ATP = 4-CDP-2-C-methyl-D-erythritol 2-phosphate + ADP + H(+) [RHEA:18437]
Step 4 of 6: 2-C-methyl-D-erythritol 2,4-cyclodiphosphate synthase (EC 4.6.1.12). Genes: ispF (BFP76_06250, A0A2G5K6H0)
  4-CDP-2-C-methyl-D-erythritol 2-phosphate = 2-C-methyl-D-erythritol 2,4-cyclic diphosphate + CMP [RHEA:23864]
Step 5 of 6: (E)-4-hydroxy-3-methylbut-2-enyl-diphosphate synthase (flavodoxin) (EC 1.17.7.3). Genes: ispG (BFP76_07040, A0A2G5K5U7)
  (2E)-4-hydroxy-3-methylbut-2-enyl diphosphate + oxidized [flavodoxin] + H2O + 2 H(+) = 2-C-methyl-D-erythritol 2,4-cyclic diphosphate + reduced [flavodoxin] [RHEA:43604]
Step 6 of 6: 4-hydroxy-3-methylbut-2-enyl diphosphate reductase (EC 1.17.7.4). Genes: ispH (BFP76_09575, A0A2G5K2J8)
  dimethylallyl diphosphate + 2 oxidized [2Fe-2S]-[ferredoxin] + H2O = (2E)-4-hydroxy-3-methylbut-2-enyl diphosphate + 2 reduced [2Fe-2S]-[ferredoxin] + 2 H(+) [RHEA:24825]
  isopentenyl diphosphate + 2 oxidized [2Fe-2S]-[ferredoxin] + H2O = (2E)-4-hydroxy-3-methylbut-2-enyl diphosphate + 2 reduced [2Fe-2S]-[ferredoxin] + 2 H(+) [RHEA:24488]
